One subsystem of 2795733.3 (emmamglass/ProbioticsAndWomensHealth), a genome-scale metabolic model of Qaidamihabitans albus: 34 reactions and 29 genes.
The model file names no subsystems; reactions are grouped by the subsystem or pathway that their identifiers have in BiGG, VMH, KEGG or MetaCyc, so a group may be only a fragment of its pathway.
Identifiers like toy:FO059_07865 are KEGG genes, often of other species, which seem to stand in for this genome's matching genes.

reaction | equation | compartment | EC | gene rule | PMID
Trichloroethanol:NAD+ oxidoreductase | Chloral hydrate + NADH + H+ ⇌ Trichloroethanol + H2O + NAD | cytosol | 1.1.1.1 | toy:FO059_07865 or tcu:Tcur_2810 or rha:RHA1_ro11170 or pmad:BAY61_23420 or sso:SSO1646 or rcr:NCTC10994_04193 or tvo:TVG1348694 or apra:G3A50_03980 or mkn:MKAN_07995 or rle:pRL120042 or roy:G3A56_03155 or msm:MSMEG_6616 or esi:Exig_1536 or mhas:MHAS_01834 or nah:F5544_23755 | -
R09415 | 6-[2,3-Dihydroxy-1-(hydroxymethyl)propyl]-1,2-dihydro-7-hydroxy-9-methoxy-cyclopenta[c][1]benzopyran-3,4-dione → 2 H+ + alpha-(1,2-Dihydroxyethyl)-1,2,3,4-tetrahydro-7-hydroxy-9-methoxy-3,4-dioxocyclopenta[c][1]benzopyran-6-acetaldehyde | cytosol | - | parc:CI960_12860 | -
R09413 | alpha-(1,2-Dihydroxyethyl)-1,2,3,4-tetrahydro-7-hydroxy-9-methoxy-3,4-dioxocyclopenta[c][1]benzopyran-6-acetaldehyde → 2 H+ + Aflatoxin B1 dialdehyde | cytosol | - | parc:CI960_12860 | -
R09414 | 6-[2,3-Dihydroxy-1-(hydroxymethyl)propyl]-1,2-dihydro-7-hydroxy-9-methoxy-cyclopenta[c][1]benzopyran-3,4-dione → 2 H+ + 1,2,3,4-Tetrahydro-alpha,7-dihydroxy-beta-(hydroxymethyl)-9-methoxy-3,4-dioxocyclopenta[c][1]benzopyran-6-propanal | cytosol | - | parc:CI960_12860 | -
R09412 | 1,2,3,4-Tetrahydro-alpha,7-dihydroxy-beta-(hydroxymethyl)-9-methoxy-3,4-dioxocyclopenta[c][1]benzopyran-6-propanal → Aflatoxin B1 dialdehyde + 2 H+ | cytosol | - | parc:CI960_12860 | -
glutathione-S-transferase | 2,3-Epoxyaflatoxin B1 + GSH ⇌ Aflatoxin B1exo-8,9-epoxide-GSH | cytosol | 2.5.1.18 | hsi:BOX17_13615 or cgc:Cyagr_0204 or rme:Rmet_2501 or abs:AZOBR_p1130155 or ppul:RO07_15640 or bbt:BBta_6889 or rbd:ALSL_1589 | -
1,1-Dichloroethylene-Epoxide:Glutathione S-(Chloroepoxyethyl)Transferase [2-(S-Glutathionyl)Acetyl-Chloride-Forming] | 2,2-Dichlorooxirane + GSH ⇌ 2-(S-Glutathionyl)acetyl chloride + H+ + Cl- | cytosol | 2.5.1.18 | hsi:BOX17_13615 or cgc:Cyagr_0204 or rme:Rmet_2501 or abs:AZOBR_p1130155 or ppul:RO07_15640 or bbt:BBta_6889 or rbd:ALSL_1589 | -
Trichloroethene:Glutathione S-(1,2-Dichlorovinyl)Transferase | TCE + GSH ⇌ DCVG + H+ + Cl- | cytosol | 2.5.1.18 | hsi:BOX17_13615 or cgc:Cyagr_0204 or rme:Rmet_2501 or abs:AZOBR_p1130155 or ppul:RO07_15640 or bbt:BBta_6889 or rbd:ALSL_1589 | -
2-(S-Glutathionyl)Acetyl-Chloride:Glutathione 2-(S-Glutathionyl)Acetyltransferase | GSH + 2-(S-Glutathionyl)acetyl chloride ⇌ 2-(S-Glutathionyl)acetyl glutathione + H+ + Cl- | cytosol | 2.5.1.18 | hsi:BOX17_13615 or cgc:Cyagr_0204 or rme:Rmet_2501 or abs:AZOBR_p1130155 or ppul:RO07_15640 or bbt:BBta_6889 or rbd:ALSL_1589 | -
Chloroacetyl-Chloride:Glutathione S-Chloroacetyltransferase | Chloroacetyl chloride + GSH ⇌ S-(2-Chloroacetyl)glutathione + H+ + Cl- | cytosol | 2.5.1.18 | hsi:BOX17_13615 or cgc:Cyagr_0204 or rme:Rmet_2501 or abs:AZOBR_p1130155 or ppul:RO07_15640 or bbt:BBta_6889 or rbd:ALSL_1589 | -
1-Nitro-5-Hydroxy-6-Glutathionyl-5,6-Dihydronaphthalene Glutathione-Lyase (Epoxide-Forming) | 1-Nitronaphthalene-5,6-oxide + GSH ⇌ 1-Nitro-5-hydroxy-6-glutathionyl-5,6-dihydronaphthalene | cytosol | 2.5.1.18 | hsi:BOX17_13615 or cgc:Cyagr_0204 or rme:Rmet_2501 or abs:AZOBR_p1130155 or ppul:RO07_15640 or bbt:BBta_6889 or rbd:ALSL_1589 | -
1-Nitro-7-Hydroxy-8-Glutathionyl-7,8-Dihydronaphthalene Glutathione-Lyase (Epoxide-Forming) | 1-Nitronaphthalene-7,8-oxide + GSH ⇌ 1-Nitro-7-hydroxy-8-glutathionyl-7,8-dihydronaphthalene | cytosol | 2.5.1.18 | hsi:BOX17_13615 or cgc:Cyagr_0204 or rme:Rmet_2501 or abs:AZOBR_p1130155 or ppul:RO07_15640 or bbt:BBta_6889 or rbd:ALSL_1589 | -
2,3-Dihydro-2-S-Glutathionyl-3-Hydroxy Bromobenzene Glutathione-Lyase (Epoxide-Forming) | Bromobenzene-2,3-oxide + GSH ⇌ 2,3-Dihydro-2-S-glutathionyl-3-hydroxy bromobenzene | cytosol | 2.5.1.18 | hsi:BOX17_13615 or cgc:Cyagr_0204 or rme:Rmet_2501 or abs:AZOBR_p1130155 or ppul:RO07_15640 or bbt:BBta_6889 or rbd:ALSL_1589 | -
(1S)-Hydroxy-(2S)-Glutathionyl-1,2-Dihydronaphthalene Glutathione-Lyase (Epoxide-Forming) | (1S,2R)-Naphthalene epoxide + GSH ⇌ (1S)-Hydroxy-(2S)-glutathionyl-1,2-dihydronaphthalene | cytosol | 2.5.1.18 | hsi:BOX17_13615 or cgc:Cyagr_0204 or rme:Rmet_2501 or abs:AZOBR_p1130155 or ppul:RO07_15640 or bbt:BBta_6889 or rbd:ALSL_1589 | -
S-(2,2-Dichloro-1-Hydroxy)Ethyl-Glutathione 2,2-Dichloroacetaldehyde-Lyase (Glutathione-Forming) | 2,2-Dichloroacetaldehyde + GSH ⇌ S-(2,2-Dichloro-1-hydroxy)ethyl glutathione | cytosol | 2.5.1.18 | hsi:BOX17_13615 or cgc:Cyagr_0204 or rme:Rmet_2501 or abs:AZOBR_p1130155 or ppul:RO07_15640 or bbt:BBta_6889 or rbd:ALSL_1589 | -
4,5-Dihydro-4-Hydroxy-5-S-Glutathionyl-Benzo[A]Pyrene Glutathione-Lyase (Epoxide-Forming) | Benzo[a]pyrene-4,5-oxide + GSH ⇌ 4,5-Dihydro-4-hydroxy-5-S-glutathionyl-benzo[a]pyrene | cytosol | 2.5.1.18 | hsi:BOX17_13615 or cgc:Cyagr_0204 or rme:Rmet_2501 or abs:AZOBR_p1130155 or ppul:RO07_15640 or bbt:BBta_6889 or rbd:ALSL_1589 | -
2-Bromoacetaldehyde:Glutathione S-(Formylmethyl)Transferase | 2-Bromoacetaldehyde + GSH ⇌ HBr + S-(Formylmethyl)glutathione + H+ | cytosol | 2.5.1.18 | hsi:BOX17_13615 or cgc:Cyagr_0204 or rme:Rmet_2501 or abs:AZOBR_p1130155 or ppul:RO07_15640 or bbt:BBta_6889 or rbd:ALSL_1589 | -
1,2-Dibromoethane:Glutathione Ethylenetransferase | 1,2-Dibromoethane + GSH ⇌ Glutathione episulfonium ion + H+ + 2 HBr | cytosol | 2.5.1.18 | hsi:BOX17_13615 or cgc:Cyagr_0204 or rme:Rmet_2501 or abs:AZOBR_p1130155 or ppul:RO07_15640 or bbt:BBta_6889 or rbd:ALSL_1589 | -
(1R)-Glutathionyl-(2R)-Hydroxy-1,2-Dihydronaphthalene Glutathione-Lyase (Epoxide-Forming) | GSH + (1S,2R)-Naphthalene epoxide ⇌ (1R)-Glutathionyl-(2R)-hydroxy-1,2-dihydronaphthalene | cytosol | 2.5.1.18 | hsi:BOX17_13615 or cgc:Cyagr_0204 or rme:Rmet_2501 or abs:AZOBR_p1130155 or ppul:RO07_15640 or bbt:BBta_6889 or rbd:ALSL_1589 | -
3,4-Dihydro-3-Hydroxy-4-S-Glutathionyl Bromobenzene Glutathione-Lyase (Epoxide-Forming) | Bromobenzene-3,4-oxide + GSH ⇌ 3,4-Dihydro-3-hydroxy-4-S-glutathionyl bromobenzene | cytosol | 2.5.1.18 | hsi:BOX17_13615 or cgc:Cyagr_0204 or rme:Rmet_2501 or abs:AZOBR_p1130155 or ppul:RO07_15640 or bbt:BBta_6889 or rbd:ALSL_1589 | -
1-Nitro-5-Glutathionyl-6-Hydroxy-5,6-Dihydronaphthalene Glutathione-Lyase (Epoxide-Forming) | GSH + 1-Nitronaphthalene-5,6-oxide ⇌ 1-Nitro-5-glutathionyl-6-hydroxy-5,6-dihydronaphthalene | cytosol | 2.5.1.18 | hsi:BOX17_13615 or cgc:Cyagr_0204 or rme:Rmet_2501 or abs:AZOBR_p1130155 or ppul:RO07_15640 or bbt:BBta_6889 or rbd:ALSL_1589 | -
(1R)-Hydroxy-(2R)-Glutathionyl-1,2-Dihydronaphthalene Glutathione-Lyase (Epoxide-Forming) | (1R,2S)-Naphthalene epoxide + GSH ⇌ (1R)-Hydroxy-(2R)-glutathionyl-1,2-dihydronaphthalene | cytosol | 2.5.1.18 | hsi:BOX17_13615 or cgc:Cyagr_0204 or rme:Rmet_2501 or abs:AZOBR_p1130155 or ppul:RO07_15640 or bbt:BBta_6889 or rbd:ALSL_1589 | -
1-Nitro-7-Glutathionyl-8-Hydroxy-7,8-Dihydronaphthalene Glutathione-Lyase (Epoxide-Forming) | GSH + 1-Nitronaphthalene-7,8-oxide ⇌ 1-Nitro-7-glutathionyl-8-hydroxy-7,8-dihydronaphthalene | cytosol | 2.5.1.18 | hsi:BOX17_13615 or cgc:Cyagr_0204 or rme:Rmet_2501 or abs:AZOBR_p1130155 or ppul:RO07_15640 or bbt:BBta_6889 or rbd:ALSL_1589 | -
bromobenzene-3,4-oxide hydrolase | H2O + Bromobenzene-3,4-oxide ⇌ Bromobenzene-3,4-dihydrodiol | cytosol | 3.3.2.9 | spib:G8759_29790 or fal:FRAAL1691 or bur:Bcep18194_B1704 or fal:FRAAL3740 | -
(1R,2S)-naphthalene 1,2-oxide hydrolase | H2O + (1R,2S)-Naphthalene epoxide ⇌ trans-1,2-Dihydronaphthalene-1,2-diol | cytosol | 3.3.2.9 | spib:G8759_29790 or fal:FRAAL1691 or bur:Bcep18194_B1704 or fal:FRAAL3740 | -
epoxide hydrolase | H2O + 2,3-Epoxyaflatoxin B1 ⇌ Aflatoxin B1 diol | cytosol | 3.3.2.9 | spib:G8759_29790 or fal:FRAAL1691 or bur:Bcep18194_B1704 or fal:FRAAL3740 | -
microsomal epoxide hydrolase | 1a,11b-Dihydro-4,9-dimethylbenz[a]anthra[3,4-b]oxirene + H2O ⇌ trans-3,4-Dihydro-3,4-dihydroxy-7,12-dimethylbenz[a]anthracene | cytosol | 3.3.2.9 | spib:G8759_29790 or fal:FRAAL1691 or bur:Bcep18194_B1704 or fal:FRAAL3740 | -
(1S,2R)-naphthalene 1,2-oxide hydrolase | H2O + (1S,2R)-Naphthalene epoxide ⇌ 1,2-Dihydronaphthalene-1,2-diol | cytosol | 3.3.2.9 | spib:G8759_29790 or fal:FRAAL1691 or bur:Bcep18194_B1704 or fal:FRAAL3740 | -
benzo[a]pyrene-7,8-oxide hydrolase | Benzo[a]pyrene-7,8-oxide + H2O ⇌ Benzo[a]pyrene-cis-7,8-dihydrodiol | cytosol | 3.3.2.9 | spib:G8759_29790 or fal:FRAAL1691 or bur:Bcep18194_B1704 or fal:FRAAL3740 | -
7,8-dihydro-7-hydroxy-8-S-glutathionyl-benzo[a]pyrene hydrolase | Benzo[a]pyrene-cis-7,8-dihydrodiol + GSH ⇌ 7,8-Dihydro-7-hydroxy-8-S-glutathionyl-benzo[a]pyrene + H2O | cytosol | 2.5.1.18 | hsi:BOX17_13615 or cgc:Cyagr_0204 or rme:Rmet_2501 or abs:AZOBR_p1130155 or ppul:RO07_15640 or bbt:BBta_6889 or rbd:ALSL_1589 | -
1-nitronaphthalene-5,6-oxide hydrolase | H2O + 1-Nitronaphthalene-5,6-oxide ⇌ 1,2-Dihydro-5-nitro-1,2-naphthalenediol | cytosol | 3.3.2.9 | spib:G8759_29790 or fal:FRAAL1691 or bur:Bcep18194_B1704 or fal:FRAAL3740 | -
microsomal epoxide hydrolase | 7,12-Dimethylbenz[a]anthracene 5,6-oxide + H2O ⇌ trans-5,6-Dihydro-5,6-dihydroxy-7,12-dimethylbenz[a]anthracene | cytosol | 3.3.2.9 | spib:G8759_29790 or fal:FRAAL1691 or bur:Bcep18194_B1704 or fal:FRAAL3740 | -
bromobenzene-2,3-oxide hydrolase | H2O + Bromobenzene-2,3-oxide ⇌ Bromobenzene-2,3-dihydrodiol | cytosol | 3.3.2.9 | spib:G8759_29790 or fal:FRAAL1691 or bur:Bcep18194_B1704 or fal:FRAAL3740 | -
carbonyl reductase | NNK (carcinogen) + NADPH + H+ ⇌ 4-(Methylnitrosamino)-1-(3-pyridyl)-1-butanol + NADP | cytosol | 1.1.1.146, 1.1.1.184, 1.3.1.20 | hoh:Hoch_4302 or ccro:CMC5_043940 | -

Genes: toy:FO059_07865, tcu:Tcur_2810, rha:RHA1_ro11170, pmad:BAY61_23420, sso:SSO1646, rcr:NCTC10994_04193, tvo:TVG1348694, apra:G3A50_03980, mkn:MKAN_07995, rle:pRL120042, roy:G3A56_03155, msm:MSMEG_6616, esi:Exig_1536, mhas:MHAS_01834, nah:F5544_23755, parc:CI960_12860, hsi:BOX17_13615, cgc:Cyagr_0204, rme:Rmet_2501, abs:AZOBR_p1130155, ppul:RO07_15640, bbt:BBta_6889, rbd:ALSL_1589, spib:G8759_29790, fal:FRAAL1691, bur:Bcep18194_B1704, fal:FRAAL3740, hoh:Hoch_4302, ccro:CMC5_043940

Subsystem: Metabolism of xenobiotics by cytochrome P450